Organism: Perca flavescens. Proteins placed by automatic annotation (unreviewed entries).

Member: N-acylneuraminate cytidylyltransferase (EC 2.7.7.43). Genes: EPR50_G00194750 (A0A484CBZ6)
  an N-acylneuraminate + CTP = a CMP-N-acyl-beta-neuraminate + diphosphate [RHEA:11344]

Pathway: N-acetylneuraminate metabolism (amino-sugar metabolism) in Perca flavescens.
